IMP biosynthesis via de novo pathway in Helicobacter enhydrae

Class: Purine metabolism. Proteins placed by automatic annotation (unreviewed entries).

Sub-pathway: N(1)-(5-phospho-D-ribosyl)glycinamide from 5-phospho-alpha-D-ribose 1-diphosphate
Step 1 of 2: amidophosphoribosyltransferase (EC 2.4.2.14). Genes: purF (BBW65_04145, A0A1B1U5R7)
  5-phospho-beta-D-ribosylamine + L-glutamate + diphosphate = 5-phospho-alpha-D-ribose 1-diphosphate + L-glutamine + H2O [RHEA:14905]
Step 2 of 2: phosphoribosylamine--glycine ligase (EC 6.3.4.13). Genes: purD (BBW65_04170, A0A1B1U5H7)
  5-phospho-beta-D-ribosylamine + glycine + ATP = N(1)-(5-phospho-beta-D-ribosyl)glycinamide + ADP + phosphate + H(+) [RHEA:17453]

Sub-pathway: N(2)-formyl-N(1)-(5-phospho-D-ribosyl)glycinamide from N(1)-(5-phospho-D-ribosyl)glycinamide (10-formyl THF route)
Step 1 of 1: phosphoribosylglycinamide formyltransferase 1 (EC 2.1.2.2). Genes: purN (BBW65_04155, A0A1B1U5H0)
  N(1)-(5-phospho-beta-D-ribosyl)glycinamide + (6R)-10-formyltetrahydrofolate = N(2)-formyl-N(1)-(5-phospho-beta-D-ribosyl)glycinamide + (6S)-5,6,7,8-tetrahydrofolate + H(+) [RHEA:15053]

Sub-pathway: 5-amino-1-(5-phospho-D-ribosyl)imidazole from N(2)-formyl-N(1)-(5-phospho-D-ribosyl)glycinamide
Step 2 of 2: phosphoribosylformylglycinamidine cyclo-ligase (EC 6.3.3.1). Genes: purM (BBW65_04150, A0A1B1U5J3)
  2-formamido-N(1)-(5-O-phospho-beta-D-ribosyl)acetamidine + ATP = 5-amino-1-(5-phospho-beta-D-ribosyl)imidazole + ADP + phosphate + H(+) [RHEA:23032]

Sub-pathway: 5-amino-1-(5-phospho-D-ribosyl)imidazole-4-carboxylate from 5-amino-1-(5-phospho-D-ribosyl)imidazole (N5-CAIR route)
Step 2 of 2: 5-(carboxyamino)imidazole ribonucleotide mutase (EC 5.4.99.18). Genes: purE (BBW65_04135, A0A1B1U5L3)
  5-carboxyamino-1-(5-phospho-D-ribosyl)imidazole + H(+) = 5-amino-1-(5-phospho-D-ribosyl)imidazole-4-carboxylate [RHEA:13193]

Sub-pathway: 5-amino-1-(5-phospho-D-ribosyl)imidazole-4-carboxamide from 5-amino-1-(5-phospho-D-ribosyl)imidazole-4-carboxylate
Step 1 of 2: phosphoribosylaminoimidazolesuccinocarboxamide synthase (EC 6.3.2.6). Genes: purC (BBW65_04140, A0A1B1U5N7)
  5-amino-1-(5-phospho-D-ribosyl)imidazole-4-carboxylate + L-aspartate + ATP = (2S)-2-[5-amino-1-(5-phospho-beta-D-ribosyl)imidazole-4-carboxamido]succinate + ADP + phosphate + 2 H(+) [RHEA:22628]
Step 2 of 2: adenylosuccinate lyase (EC 4.3.2.2). Genes: BBW65_06290 (A0A1B1U6P0)
  N(6)-(1,2-dicarboxyethyl)-AMP = fumarate + AMP [RHEA:16853]
  (2S)-2-[5-amino-1-(5-phospho-beta-D-ribosyl)imidazole-4-carboxamido]succinate = 5-amino-1-(5-phospho-beta-D-ribosyl)imidazole-4-carboxamide + fumarate [RHEA:23920]

Sub-pathway: formate from 10-formyl-5,6,7,8-tetrahydrofolate
Step 1 of 1: formyltetrahydrofolate deformylase (EC 3.5.1.10). Genes: purU (BBW65_06495, A0A1B1U6V4)
  (6R)-10-formyltetrahydrofolate + H2O = (6S)-5,6,7,8-tetrahydrofolate + formate + H(+) [RHEA:19833]
